One subsystem of Gut microbiome atlas model msp_0811, a genome-scale metabolic model of [Staphylococcus] sp. CAG:324 (metagenomic species pangenome msp_0811): 16 reactions.
The model file names no subsystems; reactions are grouped by the subsystem or pathway that their identifiers have in BiGG, VMH, KEGG or MetaCyc, so a group may be only a fragment of its pathway.

1. (R)-Mevalonate:NAD+ oxidoreductase (CoA-acetylating), EC 1.1.1.88
   2 NAD + CoA + Mevalonic acid <=> 2 NADH + 2 H+ + HMG-CoA  (cytosol)

2. ATP:(R)-5-phosphomevalonate phosphotransferase, EC 2.7.4.2
   ATP + 5-phosphomevalonate <=> ADP + 5-diphosphomevalonate  (cytosol)

3. ATP:(R)-5-diphosphomevalonate carboxy-lyase (dehydrating), EC 4.1.1.33
   ATP + 5-diphosphomevalonate => ADP + Phosphate + CO2 + Isopentenyldiphosphate  (cytosol)

4. Isopentenyl-diphosphate delta3-delta2-isomerase, EC 5.3.3.2
   Isopentenyldiphosphate <=> DMAPP  (cytosol)

5. Dimethylallyl-diphosphate:isopentenyl-diphosphate, EC 2.5.1.1, 2.5.1.10, 2.5.1.29
   Isopentenyldiphosphate + DMAPP => PPi + Geranyldiphosphate  (cytosol)

6. Geranyl-diphosphate:isopentenyl-diphosphate geranyltrans-transferase, EC 2.5.1.1, 2.5.1.10, 2.5.1.29
   Isopentenyldiphosphate + Geranyldiphosphate => PPi + Farnesyldiphosphate  (cytosol)

7. trans,trans-Farnesyl-diphosphate:isopentenyl-diphosphate, EC 2.5.1.29
   Isopentenyldiphosphate + Farnesyldiphosphate => PPi + Geranylgeranyl diphosphate  (cytosol)

8. decaprenyl synthase, EC 2.5.1.91
   7 Isopentenyldiphosphate + Farnesyldiphosphate => 7 PPi + all trans Decaprenyl diphosphate  (cytosol)

9. di-trans,poly-cis-Decaprenyl-diphosphate:isopentenyl-diphosphate, EC 2.5.1.31
   7 Isopentenyldiphosphate + trans,trans,cis-Geranylgeranyl diphosphate => 7 PPi + Bactoprenyl diphosphate  (cytosol)

10. CTP: 2-C-Methyl-D-erythritol 4-phosphate cytidylyltransferase, EC 2.7.7.60
   CTP + 2-C-methyl-D-erythritol4-phosphate <=> PPi + 4--cytidine5-diphospho-2-C-methyl-D-erythritol  (cytosol)

11. ATP: 4-(Cytidine 5'-diphospho)-2-C-methyl-D-erythritol, EC 2.7.1.148
   ATP + 4--cytidine5-diphospho-2-C-methyl-D-erythritol <=> ADP + 2-phospho-4--cytidine5-diphospho-2-C-methyl-D-erythritol  (cytosol)

12. 2-Phospho-4-(cytidine 5'-diphospho)-2-C-methyl-D-erythritol, EC 4.6.1.12
   CMP + 2-C-methyl-D-erythritol2-4-cyclodiphosphate => 2-phospho-4--cytidine5-diphospho-2-C-methyl-D-erythritol  (cytosol)

13. 1-Deoxy-D-xylulose-5-phosphate isomeroreductase, EC 1.1.1.267
   NADP + 2-C-methyl-D-erythritol4-phosphate <=> NADPH + H+ + 1-deoxy-D-xylulose5-phosphate  (cytosol)

14. (E)-4-hydroxy-3-methylbut-2-en-1-yl-diphosphate:oxidized ferredoxinoxidoreductase (hydrating), EC 1.17.7.1
   2-C-methyl-D-erythritol2-4-cyclodiphosphate + 2 Reducedferredoxin <=> H2O + 1-Hydroxy-2-methyl-2-butenyl 4-diphosphate + 2 Oxidizedferredoxin  (cytosol)

15. isopentenyl-diphosphate:NAD(P)+ oxidoreductase, EC 1.17.1.2
   NADPH + H+ + 1-Hydroxy-2-methyl-2-butenyl 4-diphosphate => H2O + NADP + Isopentenyldiphosphate  (cytosol)

16. 1-hydroxy-2-methyl-2-(E)-butenyl 4-diphosphate reductase (dmpp), EC 1.17.1.2
   NADH + H+ + 1-Hydroxy-2-methyl-2-butenyl 4-diphosphate => H2O + NAD + DMAPP  (cytosol)

Subsystem: Terpenoid backbone biosynthesis